Aminoacyl-tRNA synthetases in Mycetohabitans rhizoxinica HKI 454

Genome GCF_000198775.1 (Betaproteobacteria); 22 of 26 orthologous groups present.

- AlaS, Alanyl-tRNA synthetase (COG0013; EC 6.1.1.7): RBRH_RS03750 (WP_041753207.1, 874 aa)
  tRNA(Ala) + L-alanine + ATP = L-alanyl-tRNA(Ala) + AMP + diphosphate
- ArgS, Arginyl-tRNA synthetase (COG0018; EC 6.1.1.19): RBRH_RS11465 (WP_041753893.1, 602 aa)
  tRNA(Arg) + L-arginine + ATP = L-arginyl-tRNA(Arg) + AMP + diphosphate
- AspS, Aspartyl-tRNA synthetase (COG0173; EC 6.1.1.12): RBRH_RS10820 (WP_041754498.1, 600 aa)
  tRNA(Asp) + L-aspartate + ATP = L-aspartyl-tRNA(Asp) + AMP + diphosphate
- CysS, Cysteinyl-tRNA synthetase (COG0215; EC 6.1.1.16): RBRH_RS07995 (WP_041753665.1, 466 aa)
  tRNA(Cys) + L-cysteine + ATP = L-cysteinyl-tRNA(Cys) + AMP + diphosphate
- GatA, Asp-tRNAAsn/Glu-tRNAGln amidotransferase A subunit or related amidase (COG0154; EC 6.3.5.7): RBRH_RS02850 (WP_041753118.1, 463 aa), RBRH_RS11995 (WP_013436584.1, 497 aa)
  L-glutamyl-tRNA(Gln) + L-glutamine + ATP + H2O = L-glutaminyl-tRNA(Gln) + L-glutamate + ADP + phosphate + H(+)
- GatB, Asp-tRNAAsn/Glu-tRNAGln amidotransferase B subunit (COG0064): RBRH_RS11990 (WP_065757438.1, 491 aa)
- GatC, Asp-tRNAAsn/Glu-tRNAGln amidotransferase C subunit (COG0721): RBRH_RS12000 (WP_013436585.1, 99 aa)
- GlyS, Glycyl-tRNA synthetase beta subunit (COG0751; EC 6.1.1.14): RBRH_RS10455 (WP_013436222.1, 700 aa)
  tRNA(Gly) + glycine + ATP = glycyl-tRNA(Gly) + AMP + diphosphate
- GlyQ, Glycyl-tRNA synthetase alpha subunit (COG0752; EC 6.1.1.14): RBRH_RS10450 (WP_083813469.1, 337 aa)
  tRNA(Gly) + glycine + ATP = glycyl-tRNA(Gly) + AMP + diphosphate
- HisS, Histidyl-tRNA synthetase (COG0124; EC 6.1.1.21): RBRH_RS05800 (WP_013435101.1, 445 aa)
  tRNA(His) + L-histidine + ATP = L-histidyl-tRNA(His) + AMP + diphosphate + H(+)
- IleS, Isoleucyl-tRNA synthetase (COG0060; EC 6.1.1.5): RBRH_RS02260 (WP_013434309.1, 945 aa)
  tRNA(Ile) + L-isoleucine + ATP = L-isoleucyl-tRNA(Ile) + AMP + diphosphate
- LeuS, Leucyl-tRNA synthetase (COG0495; EC 6.1.1.4): RBRH_RS01630 (WP_013434152.1, 864 aa)
  tRNA(Leu) + L-leucine + ATP = L-leucyl-tRNA(Leu) + AMP + diphosphate
- LysU, Lysyl-tRNA synthetase (class II) (COG1190; EC 6.1.1.6): RBRH_RS08260 (WP_013435714.1, 510 aa)
  tRNA(Lys) + L-lysine + ATP = L-lysyl-tRNA(Lys) + AMP + diphosphate
- MetG, Methionyl-tRNA synthetase (COG0143; EC 6.1.1.10): RBRH_RS02560 (WP_041753101.1, 704 aa)
  tRNA(Met) + L-methionine + ATP = L-methionyl-tRNA(Met) + AMP + diphosphate
- PheS, Phenylalanyl-tRNA synthetase alpha subunit (COG0016; EC 6.1.1.20): RBRH_RS05320 (WP_041754189.1, 340 aa)
  tRNA(Phe) + L-phenylalanine + ATP = L-phenylalanyl-tRNA(Phe) + AMP + diphosphate + H(+)
- PheT, Phenylalanyl-tRNA synthetase beta subunit (COG0072; EC 6.1.1.20): RBRH_RS05325 (WP_013434984.1, 822 aa)
  tRNA(Phe) + L-phenylalanine + ATP = L-phenylalanyl-tRNA(Phe) + AMP + diphosphate + H(+)
- ProS, Prolyl-tRNA synthetase (COG0442; EC 6.1.1.15): RBRH_RS01435 (WP_041752998.1, 578 aa)
  tRNA(Pro) + L-proline + ATP = L-prolyl-tRNA(Pro) + AMP + diphosphate
- SerS, Seryl-tRNA synthetase (COG0172; EC 6.1.1.11): RBRH_RS02675 (WP_013434399.1, 430 aa), RBRH_RS07740 (WP_083813454.1, 338 aa), RBRH_RS14790 (WP_013428940.1, 321 aa)
  (1) tRNA(Ser) + L-serine + ATP = L-seryl-tRNA(Ser) + AMP + diphosphate + H(+). (2) tRNA(Sec) + L-serine + ATP = L-seryl-tRNA(Sec) + AMP + diphosphate + H(+)
- TrpS, Tryptophanyl-tRNA synthetase (COG0180; EC 6.1.1.2): RBRH_RS08145 (WP_041753675.1, 400 aa)
  tRNA(Trp) + L-tryptophan + ATP = L-tryptophyl-tRNA(Trp) + AMP + diphosphate + H(+)
- TyrS, Tyrosyl-tRNA synthetase (COG0162; EC 6.1.1.1): RBRH_RS10680 (WP_041753845.1, 414 aa)
  tRNA(Tyr) + L-tyrosine + ATP = L-tyrosyl-tRNA(Tyr) + AMP + diphosphate + H(+)
- ThrS, Threonyl-tRNA synthetase (COG0441; EC 6.1.1.3): RBRH_RS05300 (WP_041754188.1, 635 aa)
  tRNA(Thr) + L-threonine + ATP = L-threonyl-tRNA(Thr) + AMP + diphosphate + H(+)
- ValS, Valyl-tRNA synthetase (COG0525; EC 6.1.1.9): RBRH_RS03785 (WP_013434653.1, 953 aa)
  tRNA(Val) + L-valine + ATP = L-valyl-tRNA(Val) + AMP + diphosphate
Not found in this genome: AsnS (COG0017), GRS1 (COG0423), LysS (COG1384), SepRS (COG2024)
